UMP biosynthesis via de novo pathway in Frigidibacter albus

Class: Pyrimidine metabolism. Proteins placed by automatic annotation (unreviewed entries).

Sub-pathway: (S)-dihydroorotate from bicarbonate
Step 1 of 3: carbamoyl-phosphate synthase (glutamine-hydrolyzing) (EC 6.3.5.5); glutaminase (EC 3.5.1.2). Genes: carA (GS660_13175, A0A6L8VKY7)
  hydrogencarbonate + L-glutamine + 2 ATP + H2O = carbamoyl phosphate + L-glutamate + 2 ADP + phosphate + 2 H(+) [RHEA:18633]
  L-glutamine + H2O = L-glutamate + NH4(+) [RHEA:15889]
Step 1 of 3: carbamoyl-phosphate synthase (glutamine-hydrolyzing) (EC 6.3.5.5); carbamoyl-phosphate synthase (ammonia) (EC 6.3.4.16). Genes: carB (GS660_07495, A0A6L8VGU7)
  hydrogencarbonate + L-glutamine + 2 ATP + H2O = carbamoyl phosphate + L-glutamate + 2 ADP + phosphate + 2 H(+) [RHEA:18633]
  hydrogencarbonate + NH4(+) + 2 ATP = carbamoyl phosphate + 2 ADP + phosphate + 2 H(+) [RHEA:18029]
Step 2 of 3: aspartate carbamoyltransferase (EC 2.1.3.2). Genes: pyrB (GS660_11360, A0A6L8VKK5)
  carbamoyl phosphate + L-aspartate = N-carbamoyl-L-aspartate + phosphate + H(+) [RHEA:20013]
Step 3 of 3: dihydroorotase (EC 3.5.2.3). Genes: pyrC (GS660_13395, A0A6L8VIP1)
  (S)-dihydroorotate + H2O = N-carbamoyl-L-aspartate + H(+) [RHEA:24296]

Sub-pathway: orotate from (S)-dihydroorotate (quinone route)
Step 1 of 1: dihydroorotate dehydrogenase (quinone) (EC 1.3.5.2). Genes: GS660_08850 (A0A6L8VI48)
  (S)-dihydroorotate + a quinone = orotate + a quinol [RHEA:30187]

Sub-pathway: UMP from orotate
Step 1 of 2: orotate phosphoribosyltransferase (EC 2.4.2.10). Genes: pyrE (GS660_13400, A0A6L8VJ24)
  orotidine 5'-phosphate + diphosphate = orotate + 5-phospho-alpha-D-ribose 1-diphosphate [RHEA:10380]
Step 2 of 2: orotidine-5'-phosphate decarboxylase (EC 4.1.1.23). Genes: pyrF (GS660_17915, A0A6L8VL79)
  orotidine 5'-phosphate + H(+) = UMP + CO2 [RHEA:11596]
